Ascorbate and aldarate metabolism in Achromobacter xylosoxidans ERR2221247
Subsystem of AGORA2 Achromobacter xylosoxidans ERR2221247, a genome-scale metabolic model of Achromobacter xylosoxidans ERR2221247, version 2.01. It holds 5 reactions and 4 genes.

1. 2-Dehydro-3-deoxy-L-arabinonate hydro-lyase, EC 4.2.1.43
   2-Dehydro-3-deoxy-L-pentonate -> 2,5-Dioxopentanoate + H2O  (cytosol)
   Genes: ERR2221247.contigs.RAST.CDS.3709
   MetaNetX MNXR7131

2. galactarate dehydratase, EC 4.2.1.42
   D-Galactarate -> 5-Dehydro-4-deoxy-D-glucarate + H2O  (cytosol)
   Genes: ERR2221247.contigs.RAST.CDS.4449
   MetaNetX MNXR2498

3. 5-Dehydro-4-deoxy-D-glucarate hydro-lyase (decarboxylating), irreversible
   5-Dehydro-4-deoxy-D-glucarate + H+ -> 2,5-Dioxopentanoate + CO2 + H2O  (cytosol)
   Genes: ERR2221247.contigs.RAST.CDS.4450

4. 5-dehydro-4-deoxyglucarate aldolase, EC 4.1.2.20
   5-Dehydro-4-deoxy-D-glucarate -> 2-Hydroxy-3-oxopropanoate + Pyruvate  (cytosol)
   Genes: ERR2221247.contigs.RAST.CDS.6119
   MetaNetX MNXR2674

5. 2-dehydro-3-deoxyglucarate aldolase (EC 4.1.2.20)
   2-Hydroxy-3-oxopropanoate + Pyruvate <-> 2-Dehydro-3-deoxy-D-glucarate  (cytosol)
   Genes: ERR2221247.contigs.RAST.CDS.6119
   MetaNetX MNXR6097